Peptidoglycan biosynthesis in unclassified Anaeroplasmataceae (metagenomic species pangenome msp_0826)
Subsystem of Gut microbiome atlas model msp_0826, a genome-scale metabolic model of unclassified Anaeroplasmataceae (metagenomic species pangenome msp_0826). It holds 7 reactions.
The model file names no subsystems; reactions are grouped by the subsystem or pathway that their identifiers have in BiGG, VMH, KEGG or MetaCyc, so a group may be only a fragment of its pathway.

1. UDP-N-acetylmuramoyl-L-alanyl-D-glutamyl-L-lysine:alanyl-D-alanine, EC 6.3.2.10
   ATP + Ala-Ala + UDP-N-acetylmuramoyl-L-alanyl-D-glutamyl-L-lysine -> ADP + Phosphate + H+ + UDP-N-acetylmuramoyl-L-alanyl-D-glutamyl-L-lysyl-D-alanyl-D-alanine  (cytosol)

2. UDP-N-acetylmuramoyl-L-alanyl-D-glutamyl-L-lysine:alanyl-D-alanine, EC 6.3.2.10
   ATP + Ala-Ala + UDP-N-acetylmuramoyl-L-alanyl-gamma-D-glutamyl-L-lysine -> ADP + Phosphate + H+ + UDPMurAc(oyl-L-Ala-D-gamma-Glu-L-Lys-D-Ala-D-Ala)  (cytosol)

3. UDPMurAc(oyl-L-Ala-D-gamma-Glu-L-Lys-D-Ala-D-Ala):undecaprenyl-, EC 2.7.8.13
   Undecaprenylphosphate + UDPMurAc(oyl-L-Ala-D-gamma-Glu-L-Lys-D-Ala-D-Ala) <-> UMP + MurAc(oyl-L-Ala-D-gamma-Glu-L-Lys-D-Ala-D-Ala)-diphospho- undecaprenol  (cytosol)

4. UDPMurAc(oyl-L-Ala-D-gamma-Glu-L-Lys-D-Ala-D-Ala):undecaprenyl-, EC 2.7.8.13
   Undecaprenylphosphate + UDP-N-acetylmuramoyl-L-alanyl-D-glutamyl-6-carboxy-L-lysyl-D-alanyl- D-alanine <-> UMP + Undecaprenyl-diphospho-N-acetylmuramoyl-L-alanyl-D-glutamyl-meso-2-6-diaminopimeloyl-D-alanyl-D-alanine  (cytosol)

5. UDP-N-acetylglucosamine-N-acetylmuramyl-(pentapeptide)pyrophosphoryl-undecaprenol N-acetylglucosamine transferase, EC 2.4.1.227
   UDP-N-acetylglucosamine + Undecaprenyl-diphospho-N-acetylmuramoyl-L-alanyl-D-glutamyl-meso-2-6-diaminopimeloyl-D-alanyl-D-alanine <-> UDP + Undecaprenyl-diphospho-N-acetylmuramoyl--N-acetylglucosamine-L-ala-D-glu-meso-2-6-diaminopimeloyl-D-ala-D-ala  (cytosol)

6. UDP-N-acetylglucosamine-N-acetylmuramyl-(pentapeptide)pyrophosphoryl-undecaprenol N-acetylglucosamine transferase, EC 2.4.1.227
   UDP-N-acetylglucosamine + MurAc(oyl-L-Ala-D-gamma-Glu-L-Lys-D-Ala-D-Ala)-diphospho- undecaprenol <-> UDP + Undecaprenyl-diphospho-N-acetylmuramoyl-(N-acetylglucosamine)-L-alanyl-gamma-D-glutamyl-L-lysyl-D-alanyl-D-alanine  (cytosol)

7. Undecaprenyl-diphosphate phosphohydrolase, EC 3.6.1.27
   H2O + Bactoprenyl diphosphate -> Phosphate + H+ + Undecaprenylphosphate  (cytosol)